Organism: Corynebacterium glyciniphilum AJ 3170. Proteins placed by automatic annotation (unreviewed entries).

Member. Genes: pgsA1 (CGLY_08105, X5EBP4)
  a CDP-1,2-diacyl-sn-glycerol + 1D-myo-inositol 3-phosphate = a 1,2-diacyl-sn-glycero-3-phospho-(1D-myo-inositol-3-phosphate) + CMP + H(+) [RHEA:60504]
  1,2-di-(9Z-octadecenoyl)-sn-glycero-3-cytidine-5'-diphosphate + 1D-myo-inositol 3-phosphate = 1,2-di-(9Z-octadecenoyl)-sn-glycero-3-phospho-(1D-myo-inositol-3-phosphate) + CMP + H(+) [RHEA:61216]

Pathway: phosphatidylinositol phosphate biosynthesis (phospholipid metabolism) in Corynebacterium glyciniphilum AJ 3170.
